Chromatin organisation > nucleosome remodeling > ISWI chromatin remodeling complexes > ISWI-CDD complex
Musa acuminata, MapMan bin assignment (PLAZA 5.0)

Identifier: 12.4.2.4
Parent bin: Chromatin organisation > nucleosome remodeling > ISWI chromatin remodeling complexes
Child terms with annotated genes: Chromatin organisation > nucleosome remodeling > ISWI chromatin remodeling complexes > ISWI-CDD complex > component DDR (4); Chromatin organisation > nucleosome remodeling > ISWI chromatin remodeling complexes > ISWI-CDD complex > component DDW (1)

Chromatin organisation > nucleosome remodeling > ISWI chromatin remodeling complexes > ISWI-CDD complex > component DDR (4):
Ma02_g24410, Ma04_g17990, Ma04_g28830, Ma08_g17720

Chromatin organisation > nucleosome remodeling > ISWI chromatin remodeling complexes > ISWI-CDD complex > component DDW (1):
Ma02_g22670
